# Cytoskeleton organisation > microtubular network > microtubule Tubulin heterodimer formation > Augmin gamma-Tubulin Ring Complex recruiting complex > component AUG3

Organism: Carpinus fangiana
Source: MapMan bin assignment (PLAZA 5.0)

Genes assigned to this bin (1):
- Cfa002884

Identifier: 20.1.2.2.3
Parent bin: Cytoskeleton organisation > microtubular network > microtubule Tubulin heterodimer formation > Augmin gamma-Tubulin Ring Complex recruiting complex
